MapMan bin: Protein biosynthesis > organelle machinery > translation elongation
Species: Oryza sativa ssp. indica
Database: MapMan bin assignment (PLAZA 5.0)
Identifier: 17.7.4
Parent bin: Protein biosynthesis > organelle machinery
Child terms with annotated genes: Protein biosynthesis > organelle machinery > translation elongation > elongation factor (EF-Tu) (1); Protein biosynthesis > organelle machinery > translation elongation > elongation factor (EF-Ts) (2); Protein biosynthesis > organelle machinery > translation elongation > elongation factor (EF-G) (2); Protein biosynthesis > organelle machinery > translation elongation > elongation factor (EF-P) (2)

Protein biosynthesis > organelle machinery > translation elongation > elongation factor (EF-Tu) (1):
- OsR498G0307374600.01

Protein biosynthesis > organelle machinery > translation elongation > elongation factor (EF-Ts) (2):
OsR498G1221787900.01, OsR498G0816030200.01

Protein biosynthesis > organelle machinery > translation elongation > elongation factor (EF-G) (2):
OsR498G0306393900.01, OsR498G0408982800.01

Protein biosynthesis > organelle machinery > translation elongation > elongation factor (EF-P) (2):
OsR498G1220842800.01, OsR498G0307238800.01
